CDP-diacylglycerol biosynthesis in Geodermatophilus nigrescens

Class: Phospholipid metabolism. Proteins placed by automatic annotation (unreviewed entries).

Sub-pathway: CDP-diacylglycerol from sn-glycerol 3-phosphate
Step 3 of 3: phosphatidate cytidylyltransferase (EC 2.7.7.41). Genes: SAMN05444351_3847 (A0A1M5PB23)
  a 1,2-diacyl-sn-glycero-3-phosphate + CTP + H(+) = a CDP-1,2-diacyl-sn-glycerol + diphosphate [RHEA:16229]
